Organism: Thermomonas carbonis. Proteins placed by automatic annotation (unreviewed entries).

Sub-pathway: N-formimidoyl-L-glutamate from L-histidine
Step 2 of 3: urocanate hydratase (EC 4.2.1.49). Genes: hutU (H9L16_09485, A0A7G9SM83)
  4-imidazolone-5-propanoate = trans-urocanate + H2O [RHEA:13101]
Step 3 of 3: imidazolonepropionase (EC 3.5.2.7). Genes: hutI (H9L16_09465, A0A7G9SUU1)
  4-imidazolone-5-propanoate + H2O = N-formimidoyl-L-glutamate [RHEA:23660]

Pathway: L-histidine degradation into L-glutamate (amino-acid degradation) in Thermomonas carbonis.
